Organism: Oryza sativa ssp. indica
Source: MapMan bin assignment (PLAZA 5.0)

Genes assigned to this bin (1):
- OsR498G0307392900.01

MapMan bin: Protein biosynthesis > organelle machinery > plastidial ribosome > plastidial ribosome-associated proteins > hibernation-promoting factor (PSRP1)
Identifier: 17.7.2.3.1
Parent bin: Protein biosynthesis > organelle machinery > plastidial ribosome > plastidial ribosome-associated proteins
